Organism: Gimesia panareensis. Proteins placed by automatic annotation (unreviewed entries).

Sub-pathway: D-glyceraldehyde 3-phosphate and glycerone phosphate from D-glucose
Step 2 of 4: glucose-6-phosphate isomerase (EC 5.3.1.9). Genes: pgi (Enr10x_03620, A0A518A050)
  alpha-D-glucose 6-phosphate = beta-D-fructose 6-phosphate [RHEA:11816]
Step 3 of 4: diphosphate--fructose-6-phosphate 1-phosphotransferase (EC 2.7.1.90). Genes: pfkA1_2 (Enr10x_25620, A0A517Q6I0), pfp (Enr10x_03890, A0A518A084)
  beta-D-fructose 6-phosphate + diphosphate = beta-D-fructose 1,6-bisphosphate + phosphate + H(+) [RHEA:13613]
Step 4 of 4: fructose-bisphosphate aldolase (EC 4.1.2.13). Genes: fda (Enr10x_42250, A0A517QB96), fba (Enr10x_10640, A0A518FPE3)
  beta-D-fructose 1,6-bisphosphate = D-glyceraldehyde 3-phosphate + dihydroxyacetone phosphate [RHEA:14729]

Sub-pathway: D-glyceraldehyde 3-phosphate from glycerone phosphate
Step 1 of 1: triose-phosphate isomerase (EC 5.3.1.1). Genes: tpiA (Enr10x_27950, A0A517Q797)
  D-glyceraldehyde 3-phosphate = dihydroxyacetone phosphate [RHEA:18585]

Sub-pathway: pyruvate from D-glyceraldehyde 3-phosphate
Step 2 of 5: phosphoglycerate kinase (EC 2.7.2.3). Genes: pgk (Enr10x_05760, A0A518A0I8)
  (2R)-3-phosphoglycerate + ATP = (2R)-3-phospho-glyceroyl phosphate + ADP [RHEA:14801]
Step 4 of 5: phosphopyruvate hydratase (EC 4.2.1.11). Genes: eno_1 (Enr10x_34020, A0A517Q8V4), eno_2 (Enr10x_59290, A0A518AFW9)
  (2R)-2-phosphoglycerate = phosphoenolpyruvate + H2O [RHEA:10164]
Step 5 of 5: pyruvate kinase (EC 2.7.1.40). Genes: pyk_2 (Enr10x_59500, A0A517QG15)
  pyruvate + ATP = phosphoenolpyruvate + ADP + H(+) [RHEA:18157]

Not placed at a step:
Other members. Genes: pfkA1_1 (Enr10x_18780, A0A517Q4L9), pyk_1 (Enr10x_20610, A0A517Q552)

Pathway: glycolysis (carbohydrate degradation) in Gimesia panareensis.
